# Pancreatic secretion - Sciurus carolinensis (gray squirrel)
KEGG pathway ncar04972
Organism: Sciurus carolinensis (gray squirrel) (Eukaryotes > Animals > Mammals > Rodents)
Projected from a reference pathway through KEGG orthologs, so not all of it need apply to this organism.
Class: Organismal Systems > Digestive system

[Interactions and regulation (reference wiring, genes placed by orthology)]
* Key: -> activation, -| inhibition, => induced expression, =| repressed expression, --- binding, -+- dissociation, ..> indirect effect, -/- lost interaction, ... state change.
* Acetylcholine -> Chrm3
* Chrm3 -> Gnaq
* Gnaq -> Plcb3 group (Plcb3, Plcb4, Plcb1, Plcb2)
* Plcb3 group -> Diacylglycerol; D-myo-Inositol 1,4,5-trisphosphate
* Diacylglycerol -> Prkca/Prkcb/Prkcg
* D-myo-Inositol 1,4,5-trisphosphate -> Itpr1/Itpr2/Itpr3
* Cck is linked to Cckar (relation type not given)
* Cckar -> Gnaq
* Cckar -> Cd38/Bst1 (indirect effect)
* Cd38/Bst1 -> Cyclic ADP-ribose; Nicotinic acid adenine dinucleotide phosphate
* Cyclic ADP-ribose -> Ryr2
* Nicotinic acid adenine dinucleotide phosphate -> Tpcn2
* Calcium cation ..> Kcnq1
* Calcium cation -> Clca1 group (Clca1, Clca2, 124960022 [CLCA3_4], 124963915 [CLCA3_4]); Kcnma1
* Calcium cation -> Ryr2
* Sct is linked to Sctr (relation type not given)
* Sctr -> Gnas/124978161 [GNAS]
* Gnas/124978161 [GNAS] -> Adcy1 group (Adcy1, Adcy2, Adcy3, Adcy4, Adcy5, Adcy6, Adcy7, Adcy8, Adcy9)
* Adcy1 group -> 3',5'-Cyclic AMP
* 3',5'-Cyclic AMP -> Kcnma1; Cftr (indirect effect)

[Genes]
* Pla2g2e (124960500): group IIE secretory phospholipase A2 [K01047; EC 3.1.1.4]
* 124969812: group 10 secretory phospholipase A2-like [K01047; EC 3.1.1.4]
* Pla2g2f (124984456): group IIF secretory phospholipase A2-like [K01047; EC 3.1.1.4]
* Pla2g2c (124984465): group IIC secretory phospholipase A2-like isoform X1 [K01047; EC 3.1.1.4]
* Pla2g2d (124984498): group IID secretory phospholipase A2-like [K01047; EC 3.1.1.4]
* Pla2g12b (124985388): group XIIB secretory phospholipase A2-like protein isoform X1 [K01047; EC 3.1.1.4]
* Pla2g1b (124990140): phospholipase A2-like [K01047; EC 3.1.1.4]
* Pla2g3 (124991958): group 3 secretory phospholipase A2-like isoform X1 [K01047; EC 3.1.1.4]
* Pla2g2a (124992670): phospholipase A2, membrane associated-like [K01047; EC 3.1.1.4]
* Pla2g5 (124994826): phospholipase A2 group V-like isoform X1 [K01047; EC 3.1.1.4]
* Pla2g12a (124995067): group XIIA secretory phospholipase A2 [K01047; EC 3.1.1.4]
* 124983625: pancreatic alpha-amylase [K01176; EC 3.2.1.1]
* Cd38 (124994506): ADP-ribosyl cyclase/cyclic ADP-ribose hydrolase 1-like [K01242; EC 3.2.2.6, 2.4.99.20]
* Cpb1 (124993158): carboxypeptidase B-like [K01291; EC 3.4.17.2]
* 124976257: LOW QUALITY PROTEIN: carboxypeptidase A2-like [K01298; EC 3.4.17.15]
* Cpa2 (124991175): carboxypeptidase A2 [K01298; EC 3.4.17.15]
* Cpb2 (124984469): carboxypeptidase B2 [K01300; EC 3.4.17.20]
* 124967034: chymotrypsinogen B-like [K01310; EC 3.4.21.1]
* Ctrb2 (124967339): chymotrypsinogen B2 [K01310; EC 3.4.21.1]
* 124990387: cationic trypsin-3-like [K01312; EC 3.4.21.4]
* 124990388: anionic trypsin-2 isoform X1 [K01312; EC 3.4.21.4]
* 124990389: cationic trypsin-3-like [K01312; EC 3.4.21.4]
* 124990390: cationic trypsin-3 [K01312; EC 3.4.21.4]
* 124990392: cationic trypsin-3-like [K01312; EC 3.4.21.4]
* 124994091: proproteinase E-like [K01345; EC 3.4.21.70]
* 124966507: chymotrypsin-like elastase family member 2A [K01346; EC 3.4.21.71]
* Fxyd2 (124960527): sodium\/potassium-transporting ATPase subunit gamma-like isoform X1 [K01538]
* Atp1a3 (124967385): sodium/potassium-transporting ATPase subunit alpha-3 isoform X1 [K01539; EC 7.2.2.13]
* 124979517: sodium/potassium-transporting ATPase subunit alpha-2 [K01539; EC 7.2.2.13]
* Atp1a1 (124981180): LOW QUALITY PROTEIN: sodium/potassium-transporting ATPase subunit alpha-1-like [K01539; EC 7.2.2.13]
* Atp1b1 (124961571): sodium/potassium-transporting ATPase subunit beta [K01540]
* Atp1b4 (124972490): sodium/potassium-transporting ATPase subunit beta [K01540]
* Atp1b2 (124981128): sodium/potassium-transporting ATPase subunit beta [K01540]
* Atp1b3 (124992537): sodium/potassium-transporting ATPase subunit beta [K01540]
* Prkca (124979014): protein kinase C alpha type isoform X1 [K02677; EC 2.7.11.13]
* Chrm3 (124962023): muscarinic acetylcholine receptor M3 [K04131]
* Cckar (124994624): cholecystokinin A receptor [K04194]
* Rap1a (124978224): Ras-related protein Rap-1A [K04353]
* Rac1 (124970154): ras-related C3 botulinum toxin substrate 1 isoform X1 [K04392]
* 124971456: ras-related C3 botulinum toxin substrate 1-like [K04392]
* 124976920: transforming protein RhoA-like [K04513]
* 124989136: transforming protein RhoA-like isoform X1 [K04513]
* Rhoa (124993416): transforming protein RhoA [K04513]
* Sctr (124980382): secretin receptor [K04588]
* Gnas (124975134): guanine nucleotide-binding protein G(s) subunit alpha isoforms XLas isoform X1 [K04632]
* 124978161: neuroendocrine secretory protein 55 [K04632]
* Gnaq (124964255): guanine nucleotide-binding protein G(q) subunit alpha [K04634]
* Kcnq1 (124960101): potassium voltage-gated channel subfamily KQT member 1 isoform X1 [K04926]
* Kcnma1 (124984496): potassium large conductance calcium-activated channel subfamily M alpha member 1 [K04936]
* Itpr1 (124970932): inositol 1,4,5-trisphosphate receptor type 1 isoform X1 [K04958]
* Itpr2 (124983533): inositol 1,4,5-triphosphate receptor type 2 [K04959]
* Itpr3 (124988553): inositol 1,4,5-trisphosphate receptor type 3 [K04960]
* Ryr2 (124961919): ryanodine receptor 2 [K04962]
* Trpc1 (124993142): transient receptor potential cation channel subfamily C member 1 [K04964]
* Clca1 (124994352): calcium-activated chloride channel regulator 1 [K05027]
* Clca2 (124966664): calcium-activated chloride channel regulator 2 [K05028]
* 124960022: calcium-activated chloride channel regulator 4-like [K05030]
* 124963915: LOW QUALITY PROTEIN: calcium-activated chloride channel regulator 1-like [K05030]
* Cftr (124991796): cystic fibrosis transmembrane conductance regulator isoform X1 [K05031; EC 5.6.1.6]
* Cck (124967843): cholecystokinin [K05226]
* Sct (124958846): secretin [K05263]
* Slc9a1 (124990681): sodium/hydrogen exchanger 1 [K05742]
* Atp2b4 (124962398): plasma membrane calcium-transporting ATPase 4 isoform X1 [K05850; EC 7.2.2.10]
* Atp2b2 (124970941): plasma membrane calcium-transporting ATPase 2 isoform X1 [K05850; EC 7.2.2.10]
* Atp2b3 (124971750): plasma membrane calcium-transporting ATPase 3 isoform X1 [K05850; EC 7.2.2.10]
* Atp2b1 (124983674): plasma membrane calcium-transporting ATPase 1 isoform X1 [K05850; EC 7.2.2.10]
* Atp2a1 (124969905): sarcoplasmic/endoplasmic reticulum calcium ATPase 1 [K05853; EC 7.2.2.10]
* Atp2a3 (124980515): sarcoplasmic/endoplasmic reticulum calcium ATPase 3 isoform X1 [K05853; EC 7.2.2.10]
* Atp2a2 (124990126): sarcoplasmic/endoplasmic reticulum calcium ATPase 2 [K05853; EC 7.2.2.10]
* Plcb3 (124959812): 1-phosphatidylinositol 4,5-bisphosphate phosphodiesterase beta-3 isoform X1 [K05858; EC 3.1.4.11]
* Plcb4 (124972679): 1-phosphatidylinositol 4,5-bisphosphate phosphodiesterase beta-4 isoform X1 [K05858; EC 3.1.4.11]
* Plcb1 (124976705): 1-phosphatidylinositol 4,5-bisphosphate phosphodiesterase beta-1 isoform X1 [K05858; EC 3.1.4.11]
* Plcb2 (124977474): 1-phosphatidylinositol 4,5-bisphosphate phosphodiesterase beta-2 isoform X1 [K05858; EC 3.1.4.11]
* Rap1b (124982482): ras-related protein Rap-1b [K07836]
* Rab3d (124969490): ras-related protein Rab-3D [K07884]
* Rab27b (124965486): ras-related protein Rab-27B isoform X1 [K07886]
* Rab8a (124969448): ras-related protein Rab-8A [K07901]
* 124985792: LOW QUALITY PROTEIN: ras-related protein Rab-8A-like [K07901]
* Rab11a (124975930): ras-related protein Rab-11A [K07904]
* Adcy1 (124990345): adenylate cyclase type 1 [K08041; EC 4.6.1.1]
* Adcy2 (124987010): adenylate cyclase type 2 [K08042; EC 4.6.1.1]
* Adcy3 (124962927): adenylate cyclase type 3 isoform X1 [K08043; EC 4.6.1.1]
* Adcy4 (124978229): LOW QUALITY PROTEIN: adenylate cyclase type 4-like [K08044; EC 4.6.1.1]
* Adcy5 (124992559): adenylate cyclase type 5 isoform X1 [K08045; EC 4.6.1.1]
* Adcy6 (124983776): adenylate cyclase type 6 [K08046; EC 4.6.1.1]
* Adcy7 (124966834): adenylate cyclase type 7 isoform X1 [K08047; EC 4.6.1.1]
* Adcy8 (124965096): adenylate cyclase type 8 isoform X1 [K08048; EC 4.6.1.1]
* Adcy9 (124970113): LOW QUALITY PROTEIN: adenylate cyclase type 9-like [K08049; EC 4.6.1.1]
* 124990912: carboxypeptidase A1 [K08779; EC 3.4.17.1]
* Cpa3 (124993016): mast cell carboxypeptidase A [K08780; EC 3.4.17.1]
* Ctrl (124967381): chymotrypsin-like protease CTRL-1 [K09632; EC 3.4.21.-]
* Slc12a2 (124987533): solute carrier family 12 member 2 isoform X1 [K10951]
* Cel (124964780): bile salt-activated lipase-like [K12298; EC 3.1.1.3, 3.1.1.13]
* Slc4a4 (124994125): solute carrier family 4 (sodium bicarbonate cotransporter), member 4 [K13575]
* Slc4a2 (124991203): solute carrier family 4 (anion exchanger), member 2 [K13855]
* 124985071: pancreatic triacylglycerol lipase-like isoform X1 [K14073; EC 3.1.1.3]
* 124985153: pancreatic triacylglycerol lipase isoform X1 [K14073; EC 3.1.1.3]
* Pnliprp1 (124985065): inactive pancreatic lipase-related protein 1 [K14074; EC 3.1.1.3]
* 124985107: pancreatic lipase-related protein 2-like isoform X1 [K14075; EC 3.1.1.3]
* Tpcn2 (124960317): two pore calcium channel protein 2 [K14077]
* Slc26a3 (124990249): solute carrier family 26 (chloride anion exchanger), member 3 [K14078]
* Bst1 (124994678): ADP-ribosyl cyclase/cyclic ADP-ribose hydrolase 2-like isoform X1 [K18152; EC 3.2.2.6, 2.4.99.20]
* 124964038: carbonic anhydrase 2 [K18245; EC 4.2.1.1]
* Prkcb (124970211): LOW QUALITY PROTEIN: protein kinase C beta type-like [K19662; EC 2.7.11.13]
* Prkcg (124967611): protein kinase C gamma type [K19663; EC 2.7.11.13]
